Organism: Pedionomus torquatus. Proteins placed by automatic annotation (unreviewed entries).

Member: glycogen(starch) synthase (EC 2.4.1.11). Genes: Gys2 (PEDTOR_R00055, A0A7K6N638)
  [(1->4)-alpha-D-glucosyl](n) + UDP-alpha-D-glucose = [(1->4)-alpha-D-glucosyl](n+1) + UDP + H(+) [RHEA:18549]
Member: UTP--glucose-1-phosphate uridylyltransferase (EC 2.7.7.9). Genes: Ugp2 (PEDTOR_R08387, A0A7K6N2E6)
  alpha-D-glucose 1-phosphate + UTP + H(+) = UDP-alpha-D-glucose + diphosphate [RHEA:19889]

Pathway: glycogen biosynthesis (glycan biosynthesis) in Pedionomus torquatus.
